A KEGG organism pathway
Organism: Desulfovibrio falkowii (Prokaryotes > Bacteria > Thermodesulfobacteriota > Desulfovibrio)
Genes are placed on KEGG's reference pathway by orthology. The organism may not use every step.
Only part of this genome's gene assignments is listed here.

Reactions:
  L-Serine => Pyruvate. L-Serine <=> Pyruvate + Ammonia (R00220, EC 4.3.1.19). Catalysed by threonine dehydratase: ilvA (ACF3NB_01345).
  [Protein]-S8-aminomethyldihydrolipoyllysine + Tetrahydrofolate <=> Dihydrolipoylprotein + 5,10-Methylenetetrahydrofolate + Ammonia (R04125, EC 2.1.2.10). Catalysed by glycine cleavage system T protein (aminomethyltransferase): gcvT (ACF3NB_07140).
  L-Threonine => 2-Oxobutanoate. L-Threonine <=> 2-Oxobutanoate + Ammonia (R00996, EC 4.3.1.19). Catalysed by threonine dehydratase: ilvA.

The pathway described above: Glycine, serine and threonine metabolism - Desulfovibrio falkowii
KEGG pathway dfk00260
Class: Metabolism > Amino acid metabolism
